AGORA2 Lachnoanaerobaculum saburreum F0468: Fructose and mannose metabolism
Organism: Lachnoanaerobaculum saburreum F0468
7 reactions and 9 genes.
Reactions are grouped by the subsystem they have in other AGORA2 strains.

reaction | equation | compartment | EC | gene rule | PMID
FBA2: D-Fructose 1-Phosphate D-Glyceraldehyde-3-Phosphate-Lyase | D-Fructose 1-phosphate <=> Dihydroxyacetone phosphate + D-Glyceraldehyde | cytoplasm | 4.1.2.13 | HMPREF9970_RS03855 or HMPREF9970_RS07550 or HMPREF9970_RS12795 | -
FCLPA: L-fuculose 1-phosphate aldolase | L-Fuculose 1-phosphate <=> Dihydroxyacetone phosphate + (S)-lactaldehyde | cytoplasm | 4.1.2.17 | HMPREF9970_RS09545 | -
FCI: L-fucose isomerase | L-fucose <=> L-fuculose | cytoplasm | 5.3.1.25 | HMPREF9970_RS09540 | -
FCLK: L-fuculokinase | ATP + L-fuculose => ADP + L-Fuculose 1-phosphate + proton | cytoplasm | 2.7.1.51 | HMPREF9970_RS09535 | -
HEX7: Hexokinase (D-Fructose:ATP) | ATP + D-Fructose => ADP + D-Fructose 6-phosphate + proton | cytoplasm | 2.7.1.1, 2.7.1.4 | HMPREF9970_RS11765 | -
MANA4: Alpha-galactosidase (EC 3.2.1.22) | Water + mannotriose (beta-1,4) <=> D-Galactose + Melibiose | cytoplasm | 3.2.1.22 | HMPREF9970_RS07500 | -
PMANM: Phosphomannomutase | D-Mannose 1-phosphate <=> D-Mannose 6-phosphate | cytoplasm | 5.4.2.8 | HMPREF9970_RS11810 | -